MapMan bin: Cell cycle organisation > mitosis and meiosis > chromosome segregation > kinetochore proteins > NDC80 outer kinetochore complex > component SPC25
Species: Solanum lycopersicum
Database: MapMan bin assignment (PLAZA 5.0)
Identifier: 13.3.2.3.2.3
Parent bin: Cell cycle organisation > mitosis and meiosis > chromosome segregation > kinetochore proteins > NDC80 outer kinetochore complex

Genes assigned to this bin (2):
- LOC101260628 (kinetochore protein SPC25 homolog)
- LOC101260147 (kinetochore protein SPC25 homolog)
